A KEGG organism pathway
Organism: Limimaricola variabilis (Prokaryotes > Bacteria > Alphaproteobacteria > Limimaricola)
The steps and any description are KEGG's general ones. This genome's genes are matched to them by orthology.

[Reaction sequence 1]
1. Acetyl-CoA + Oxaloacetate <=> Citrate. Citrate + CoA <=> Acetyl-CoA + H2O + Oxaloacetate (R00351, EC 2.3.3.1). Catalysed by citrate synthase: T8T21_17955, T8T21_01230.
2. Citrate <=> Isocitrate. Citrate <=> cis-Aconitate + H2O (R01325, EC 4.2.1.3). Catalysed by aconitate hydratase A / 2-methylisocitrate dehydratase: acnA (T8T21_05300). Then: Isocitrate <=> cis-Aconitate + H2O (R01900, EC 4.2.1.3). Catalysed by aconitate hydratase A / 2-methylisocitrate dehydratase: acnA. Alternatively: Citrate <=> Isocitrate (R01324, EC 4.2.1.3). Catalysed by aconitate hydratase A / 2-methylisocitrate dehydratase: acnA.
3. Isocitrate => 2-Oxoglutarate. Isocitrate + NADP+ <=> Oxalosuccinate + NADPH + H+ (R01899, EC 1.1.1.42). Catalysed by isocitrate dehydrogenase: T8T21_03340. Then: Oxalosuccinate <=> 2-Oxoglutarate + CO2 (R00268, EC 1.1.1.42). Catalysed by isocitrate dehydrogenase: T8T21_03340. Alternatively: Isocitrate + NADP+ <=> 2-Oxoglutarate + CO2 + NADPH + H+ (R00267, EC 1.1.1.42). Catalysed by isocitrate dehydrogenase: T8T21_03340.
4. 2-Oxoglutarate + Enzyme N6-(lipoyl)lysine => [Dihydrolipoyllysine-residue succinyltransferase] S-succinyldihydrolipoyllysine. 2-Oxoglutarate + Thiamin diphosphate <=> 3-Carboxy-1-hydroxypropyl-ThPP + CO2 (R00621, EC 1.2.4.2). Catalysed by 2-oxoglutarate dehydrogenase E1 component: T8T21_09475. Then: 3-Carboxy-1-hydroxypropyl-ThPP + Enzyme N6-(lipoyl)lysine <=> [Dihydrolipoyllysine-residue succinyltransferase] S-succinyldihydrolipoyllysine + Thiamin diphosphate (R03316, EC 1.2.4.2). Catalysed by 2-oxoglutarate dehydrogenase E1 component: T8T21_09475. Alternatively: 2-Oxoglutarate + Enzyme N6-(lipoyl)lysine <=> [Dihydrolipoyllysine-residue succinyltransferase] S-succinyldihydrolipoyllysine + CO2 (R01700, EC 1.2.4.2). Catalysed by 2-oxoglutarate dehydrogenase E1 component: T8T21_09475.
5. [Dihydrolipoyllysine-residue succinyltransferase] S-succinyldihydrolipoyllysine <=> Succinyl-CoA + Enzyme N6-(dihydrolipoyl)lysine. Succinyl-CoA + Enzyme N6-(dihydrolipoyl)lysine <=> CoA + [Dihydrolipoyllysine-residue succinyltransferase] S-succinyldihydrolipoyllysine (R02570, EC 2.3.1.61). Catalysed by 2-oxoglutarate dehydrogenase E2 component (dihydrolipoamide succinyltransferase): odhB (T8T21_09480).
6. Enzyme N6-(dihydrolipoyl)lysine <=> Enzyme N6-(lipoyl)lysine. Enzyme N6-(dihydrolipoyl)lysine + NAD+ <=> Enzyme N6-(lipoyl)lysine + NADH + H+ (R07618, EC 1.8.1.4). Catalysed by dihydrolipoyl dehydrogenase: lpdA (T8T21_09500), lpdA (T8T21_01065).
7. Succinyl-CoA <=> Succinate. ATP + Succinate + CoA <=> ADP + Orthophosphate + Succinyl-CoA (R00405, EC 6.2.1.5). Catalysed by succinyl-CoA synthetase alpha subunit: sucD (T8T21_09470); succinyl-CoA synthetase beta subunit: sucC (T8T21_09465).
8. Succinate <=> Fumarate. Quinone + Succinate <=> Hydroquinone + Fumarate (R02164, EC 1.3.5.1). Catalysed by succinate dehydrogenase flavoprotein subunit: sdhA (T8T21_09420); succinate dehydrogenase iron-sulfur subunit: T8T21_09410; succinate dehydrogenase cytochrome b subunit: sdhC (T8T21_09430); succinate dehydrogenase membrane anchor subunit: sdhD (T8T21_09425).
9. Fumarate <=> (S)-Malate. (S)-Malate <=> Fumarate + H2O (R01082, EC 4.2.1.2). Catalysed by fumarate hydratase, class I: T8T21_02605; fumarate hydratase, class II: fumC (T8T21_01445).
10. (S)-Malate <=> Oxaloacetate. (S)-Malate + NAD+ <=> Oxaloacetate + NADH + H+ (R00342, EC 1.1.1.37). Catalysed by malate dehydrogenase: mdh (T8T21_09460).

[Reaction sequence 2]
1. Pyruvate + Thiamin diphosphate => 2-(alpha-Hydroxyethyl)thiamine diphosphate. Pyruvate + Thiamin diphosphate <=> 2-(alpha-Hydroxyethyl)thiamine diphosphate + CO2 (R00014, EC 1.2.4.1). Catalysed by pyruvate dehydrogenase E1 component subunit alpha: pdhA (T8T21_02895); pyruvate dehydrogenase E1 component subunit beta: T8T21_02890.
2. 2-(alpha-Hydroxyethyl)thiamine diphosphate + Enzyme N6-(lipoyl)lysine <=> [Dihydrolipoyllysine-residue acetyltransferase] S-acetyldihydrolipoyllysine + Thiamin diphosphate (R03270, EC 1.2.4.1). Catalysed by pyruvate dehydrogenase E1 component subunit alpha: pdhA; pyruvate dehydrogenase E1 component subunit beta: T8T21_02890.
3. [Dihydrolipoyllysine-residue acetyltransferase] S-acetyldihydrolipoyllysine <=> Acetyl-CoA + Enzyme N6-(dihydrolipoyl)lysine. Acetyl-CoA + Enzyme N6-(dihydrolipoyl)lysine <=> CoA + [Dihydrolipoyllysine-residue acetyltransferase] S-acetyldihydrolipoyllysine (R02569, EC 2.3.1.12). Catalysed by pyruvate dehydrogenase E2 component (dihydrolipoyllysine-residue acetyltransferase): T8T21_02885.
- Alternative to steps 1-3: Pyruvate => Acetyl-CoA. Pyruvate + CoA + NAD+ <=> Acetyl-CoA + CO2 + NADH + H+ (R00209, EC 1.2.1.104). Catalysed by pyruvate dehydrogenase E1 component subunit alpha: pdhA; pyruvate dehydrogenase E1 component subunit beta: T8T21_02890; dihydrolipoyl dehydrogenase: lpdA; pyruvate dehydrogenase E2 component (dihydrolipoyllysine-residue acetyltransferase): T8T21_02885.
4. Enzyme N6-(dihydrolipoyl)lysine <=> Enzyme N6-(lipoyl)lysine. Reaction R07618 (lpdA), as in step 6 of reaction sequence 1.

[Further reactions]
- Oxaloacetate => Phosphoenolpyruvate. ATP + Oxaloacetate <=> ADP + Phosphoenolpyruvate + CO2 (R00341, EC 4.1.1.49). Catalysed by phosphoenolpyruvate carboxykinase (ATP): T8T21_13340.
- Pyruvate => Oxaloacetate. ATP + Pyruvate + HCO3- <=> ADP + Orthophosphate + Oxaloacetate (R00344, EC 6.4.1.1). Catalysed by pyruvate carboxylase: T8T21_07900.

The pathway described above: Citrate cycle (TCA cycle) - Limimaricola variabilis
KEGG pathway lvr00020
Class: Metabolism > Carbohydrate metabolism

[Modules complete in this genome]
- Citrate cycle, first carbon oxidation, oxaloacetate => 2-oxoglutarate (M00010)
- Citrate cycle, second carbon oxidation, 2-oxoglutarate => oxaloacetate (M00011)
- Gluconeogenesis, oxaloacetate => fructose-6P (M00003)
- Citrate cycle (TCA cycle, Krebs cycle) (M00009)
- Pyruvate oxidation, pyruvate => acetyl-CoA (M00307)
